Pentose and glucuronate interconversions - Amycolatopsis rhabdoformis
KEGG pathway arhd00040
Organism: Amycolatopsis rhabdoformis (Prokaryotes > Bacteria > Actinomycetota > Amycolatopsis)
Derived from the reference map by orthology, which does not show that the pathway is active here.
Only part of this genome's gene assignments is listed here.
Class: Metabolism > Carbohydrate metabolism

Reactions:
  D-Xylulose <=> D-Xylulose 5-phosphate. ATP + D-Xylulose <=> ADP + D-Xylulose 5-phosphate (R01639, EC 2.7.1.17). Catalysed by xylulokinase: VSH64_18130, xylB (VSH64_41240).
  L-Xylulose <=> L-Xylulose 1-phosphate. ATP + L-Xylulose <=> ADP + L-Xylulose 1-phosphate (R01902, EC 2.7.1.5). Catalysed by rhamnulokinase: VSH64_11070.
  L-Xylulose <=> L-Lyxose (R01906, EC 5.3.1.-). Catalysed by L-rhamnose isomerase / sugar isomerase: rhaI (VSH64_11055).
  D-Xylose <=> D-Xylulose (R01432, EC 5.3.1.5). Catalysed by xylose isomerase: xylA (VSH64_23375).
  D-Ribulose 5-phosphate <=> D-Xylulose 5-phosphate (R01529, EC 5.1.3.1). Catalysed by ribulose-phosphate 3-epimerase: rpe (VSH64_03180), rpe (VSH64_21040).
  D-Ribulose <=> D-Ribulose 5-phosphate. ATP + D-Ribulose <=> ADP + D-Ribulose 5-phosphate (R01526, EC 2.7.1.16). Catalysed by L-ribulokinase: araB (VSH64_07995).
  D-Ribulose 1-phosphate <=> Glycerone phosphate + Glycolaldehyde (R12696, EC 4.1.2.17). Catalysed by L-fuculose-phosphate aldolase: VSH64_33295.
  L-Arabinose <=> L-Ribulose (R01761, EC 5.3.1.4). Catalysed by L-arabinose isomerase: VSH64_11065.
  L-Ribulose <=> L-Ribulose 5-phosphate. ATP + L-Ribulose <=> ADP + L-Ribulose 5-phosphate (R02439, EC 2.7.1.16). Catalysed by L-ribulokinase: araB.
